AMP biosynthesis via de novo pathway in Hanseniaspora guilliermondii

Class: Purine metabolism. Proteins placed by automatic annotation (unreviewed entries).

Sub-pathway: AMP from IMP
Step 1 of 2: adenylosuccinate synthase (EC 6.3.4.4). Genes: HGUI_00357 (A0A1L0CHC8)
  IMP + L-aspartate + GTP = N(6)-(1,2-dicarboxyethyl)-AMP + GDP + phosphate + 2 H(+) [RHEA:15753]
Step 2 of 2: adenylosuccinate lyase (EC 4.3.2.2). Genes: HGUI_03653 (A0A1L0B6J1)
  N(6)-(1,2-dicarboxyethyl)-AMP = fumarate + AMP [RHEA:16853]
  (2S)-2-[5-amino-1-(5-phospho-beta-D-ribosyl)imidazole-4-carboxamido]succinate = 5-amino-1-(5-phospho-beta-D-ribosyl)imidazole-4-carboxamide + fumarate [RHEA:23920]
